EMBL GEMs Nocardia vinacea NBRC 16497: Fatty acid activation
Organism: Nocardia vinacea NBRC 16497
6 reactions and 10 genes.
The model file names no subsystems; reactions are grouped by the subsystem or pathway that their identifiers have in BiGG, VMH, KEGG or MetaCyc, so a group may be only a fragment of its pathway.

1. Fatty acid  CoA ligase  hexadecanoate (FACOAL160), EC 6.2.1.3
   ATP + Coenzyme A + Hexadecanoate (n-C16:0) -> AMP + Palmitoyl-CoA (n-C16:0CoA) + Diphosphate  (cytosol)
   Genes: WP_040687613.1 or WP_040689475.1 or WP_040690743.1 or WP_040693277.1 or WP_040695659.1 or WP_040700379.1 or WP_040700986.1 or WP_051181833.1 or WP_083897881.1

2. Fatty acid  CoA ligase  hexadecenoate (FACOAL161)
   ATP + Coenzyme A + Hexadecenoate (n-C16:1) -> AMP + Hexadecenoyl-CoA (n-C16:1CoA) + Diphosphate  (cytosol)
   Genes: WP_040693277.1 or WP_040695659.1 or WP_040700379.1 or WP_051181833.1 or WP_083897881.1

3. Fatty acid  CoA ligase  octadecanoate (FACOAL180), EC 6.2.1.3
   ATP + Coenzyme A + Octadecanoate (n-C18:0) -> AMP + Diphosphate + Stearoyl-CoA (n-C18:0CoA)  (cytosol)
   Genes: WP_040689475.1 or WP_040695659.1

4. Fatty acid  CoA ligase  octadecenoate (FACOAL181)
   ATP + Coenzyme A + Octadecenoate (n-C18:1) -> AMP + Octadecenoyl-CoA (n-C18:1CoA) + Diphosphate  (cytosol)
   Genes: WP_040693277.1 or WP_040695659.1 or WP_040700379.1 or WP_051181833.1 or WP_051181894.1 or WP_083897881.1

5. Fatty-acid--CoA ligase (FACOAL200)
   ATP + Coenzyme A + Arachidic acid -> AMP + Diphosphate + Arachidyl coenzyme A  (cytosol)
   Genes: WP_040695659.1

6. Fatty-acid--CoA ligase (octanoate) (FACOAL80), EC 6.2.1.3
   ATP + Coenzyme A + Octanoate (n-C8:0) -> AMP + Octanoyl-CoA (n-C8:0CoA) + Diphosphate  (cytosol)
   Genes: WP_040695659.1 or WP_040700986.1

Genes: WP_040687613.1, WP_040689475.1, WP_040690743.1, WP_040693277.1, WP_040695659.1, WP_040700379.1, WP_040700986.1, WP_051181833.1, WP_083897881.1, WP_051181894.1